Organism: Asparagus officinalis

Inferred computationally, by protein orthology, from the curated rice pathway; names of forms and residue numbers follow that pathway's proteins.

Steps:

Step 1: homogalacturonan + UDP-xyl => xylogalacturonan + UDP
Reaction: homogalacturonan + UDP-Xyl => xylogalacturonan + UDP
Takes place in: Golgi lumen
Catalyst: A4U43_C03F16340, UDP-xylosyltransferase activity
Where:
  UDP-Xyl = UDP-alpha-D-xylose(2-)

Genes (1): A4U43_C03F16340

Name of the pathway: Xylogalacturonan biosynthesis
Plant Reactome R-AOF-5655010; GO: xylogalacturonan metabolic process (GO:0010398)

Parent pathway: Carbohydrate metabolism